# Protein biosynthesis > organelle machinery > plastidial ribosome

Organism: Olea europaea
Source: MapMan bin assignment (PLAZA 5.0)

Protein biosynthesis > organelle machinery > plastidial ribosome > large ribosomal subunit proteome (31):
- Oeu001090.1
- Oeu002170.1
- Oeu002824.1
- Oeu003182.1
- Oeu005105.1
- Oeu007732.1
- Oeu010028.4
- Oeu010284.1
- Oeu014862.1
- Oeu017034.2
- Oeu017240.1
- Oeu022025.1
- Oeu023007.1
- Oeu023312.1
- Oeu027379.3
- Oeu028769.1
- Oeu028775.1
- Oeu039616.1
- Oeu045518.2
- Oeu047769.1
- Oeu053978.1
- Oeu054338.1
- Oeu054688.1
- Oeu054717.1
- Oeu055111.1
- Oeu058366.1
- Oeu058458.1
- Oeu059405.1
- Oeu060398.1
- Oeu060722.1
- Oeu062831.1

Protein biosynthesis > organelle machinery > plastidial ribosome > small ribosomal subunit proteome (32):
- Oeu003405.1
- Oeu005371.1
- Oeu011754.1
- Oeu011963.1
- Oeu011964.1
- Oeu012806.1
- Oeu012824.1
- Oeu017222.1
- Oeu022067.1
- Oeu025646.1
- Oeu028599.1
- Oeu028770.1
- Oeu029361.1
- Oeu030031.1
- Oeu033507.1
- Oeu036198.1
- Oeu037371.1
- Oeu038564.1
- Oeu041040.1
- Oeu044613.1
- Oeu047543.1
- Oeu049351.1
- Oeu050369.1
- Oeu051088.1
- Oeu052155.2
- Oeu054715.1
- Oeu057089.1
- Oeu058352.1
- Oeu061337.1
- Oeu062830.1
- Oeu062838.1
- Oeu062844.1

Protein biosynthesis > organelle machinery > plastidial ribosome > plastidial ribosome-associated proteins (9):
Oeu001432.1, Oeu011169.1, Oeu020677.1, Oeu024066.2, Oeu033499.2, Oeu033500.1, Oeu036879.1, Oeu046110.1, Oeu047335.1

Identifier: 17.7.2
Parent bin: Protein biosynthesis > organelle machinery
Child terms with annotated genes: Protein biosynthesis > organelle machinery > plastidial ribosome > large ribosomal subunit proteome (31); Protein biosynthesis > organelle machinery > plastidial ribosome > small ribosomal subunit proteome (32); Protein biosynthesis > organelle machinery > plastidial ribosome > plastidial ribosome-associated proteins (9)
